MapMan bin: Lipid metabolism > glycerolipid biosynthesis > phosphatidylcholine > choline homeostasis > phosphocholine phosphatase
Species: Physcomitrium patens
Database: MapMan bin assignment (PLAZA 5.0)
Identifier: 5.2.5.5.1
Parent bin: Lipid metabolism > glycerolipid biosynthesis > phosphatidylcholine > choline homeostasis

Genes assigned to this bin (1):
- LOC112295379 (thiamine phosphate phosphatase-like protein)
